NAD Metabolism in Aneurinibacillus terranovensis DSM 18919
Subsystem of EMBL GEMs Aneurinibacillus terranovensis DSM 18919, a genome-scale metabolic model of Aneurinibacillus terranovensis DSM 18919. It holds 6 reactions and 5 genes.
The model file names no subsystems; reactions are grouped by the subsystem or pathway that their identifiers have in BiGG, VMH, KEGG or MetaCyc, so a group may be only a fragment of its pathway.

reaction | equation | compartment | EC | gene rule | PMID
Nicotinate-mononucleotide adenylyltransferase | ATP + Deamino-NAD+ + L-Glutamine + H2O => AMP + L-Glutamate + H+ + NAD+ + Diphosphate | cytosol | 6.3.5.1 | WP_027416380.1 | -
Nicotinamide ribonucleotide phosphohydrolase | H2O + NMN => Phosphate + N Ribosylnicotinamide C11H15N2O5 | cytosol | 3.1.3.5 | WP_027415262.1 or WP_027417317.1 | -
Purine nucleoside phosphorylase | Phosphate + N Ribosylnicotinamide C11H15N2O5 <=> H+ + Nicotinamide + Alpha-D-Ribose 1-phosphate | cytosol | 2.4.2.1 | WP_027417368.1 or WP_027417369.1 | -
Nucleotide phosphatase | H+ + Nicotinate + Alpha-D-Ribose 1-phosphate => Phosphate + Nicotinate D-ribonucleoside | cytosol | 2.4.2.1 | WP_027417369.1 | -
Nicotinate D-ribonucleotide synthase (ATP) | ATP + Nicotinate D-ribonucleoside => ADP + H+ + Nicotinate D-ribonucleotide | cytosol | 2.7.1.173 | WP_027415262.1 | -
5'-nucleotidase | H2O + Nicotinate D-ribonucleotide => Phosphate + Nicotinate D-ribonucleoside | cytosol | 3.1.3.5 | WP_027417317.1 | -